EMBL GEMs Grimontia indica AK16: Nitrogen metabolism
Organism: Grimontia indica AK16
15 reactions and 19 genes.
The model file names no subsystems; reactions are grouped by the subsystem or pathway that their identifiers have in BiGG, VMH, KEGG or MetaCyc, so a group may be only a fragment of its pathway.

1. 4-(2-Aminoethyl)-1,2-benzenediol:oxygen oxidoreductase(deaminating)(flavin-containing), EC 1.4.99.4
   Dopamine + H2O + O2 -> 3,4-Dihydroxyphenylacetaldehyde + Hydrogen peroxide + Ammonium  (periplasm)
   Genes: WP_083939892.1

2. Agmatine deaminase, EC 3.5.3.12
   Agmatine + H2O -> H+ + Ammonium + N-Carbamoylputrescine  (cytosol)
   Genes: WP_039850392.1

3. N-carbamoylputrescine amidohydrolase
   2 H+ + 2 H2O + N-Carbamoylputrescine -> Bicarbonate + Ammonium + Putrescine  (cytosol)
   Genes: WP_039849878.1

4. Allantoinase, EC 3.5.2.5
   Allantoin + H2O -> Allantoate + H+  (cytosol)
   Genes: WP_002535935.1 or WP_002536587.1 or WP_002541923.1

5. GLYCL 2, EC 2.1.2.10
   CO2 + 5,10-Methylenetetrahydrofolate + Nicotinamide adenine dinucleotide - reduced + Ammonium -> Glycine + Nicotinamide adenine dinucleotide + 5,6,7,8-Tetrahydrofolate  (cytosol)
   Genes: WP_002538653.1 or WP_039850182.1

6. Nitrate reductase (Ubiquinol-8)
   Ubiquinol-8 [cytosol] + Nitrate [periplasm] -> Ubiquinone-8 [cytosol] + H2O [periplasm] + Nitrite [periplasm]
   Genes: WP_002540249.1 and WP_002540250.1 and WP_002540251.1

7. Nitrite Reductase (Ubiquinole-8, periplasm)
   3 Ubiquinol-8 [cytosol] + 2 H+ [periplasm] + Nitrite [periplasm] -> 3 Ubiquinone-8 [cytosol] + 2 H2O [periplasm] + Ammonium [periplasm]
   Genes: WP_002538873.1 and WP_002538875.1 and WP_002538876.1 and WP_039850038.1

8. Nitrite Reductase (Menaquinole-8, periplasm)
   3 Menaquinol 8 [cytosol] + 2 H+ [periplasm] + Nitrite [periplasm] -> 3 Menaquinone 8 [cytosol] + 2 H2O [periplasm] + Ammonium [periplasm]
   Genes: WP_002538873.1 and WP_002538875.1 and WP_002538876.1 and WP_039850038.1

9. Nitrate reductase (Menaquinol-8) (periplasm), EC 1.7.99.4
   Menaquinol 8 [cytosol] + Nitrate [periplasm] -> Menaquinone 8 [cytosol] + H2O [periplasm] + Nitrite [periplasm]
   Genes: WP_002540249.1 and WP_002540250.1 and WP_002540251.1

10. Nitric oxide dioxygenase, EC 1.14.12.17
   Nicotinamide adenine dinucleotide - reduced + 2 Nitric oxide + 2 O2 -> H+ + Nicotinamide adenine dinucleotide + 2 Nitrate  (cytosol)
   Genes: WP_002539407.1

11. Ferredoxin-nitrate reductase, EC 1.7.7.2
   2 H+ + Nitrate + 2 Reduced ferredoxin -> H2O + Nitrite + 2 Oxidized ferredoxin  (cytosol)
   Genes: WP_002540183.1

12. Nitric oxide dioxygenase, EC 1.14.12.17
   Nicotinamide adenine dinucleotide phosphate - reduced + 2 Nitric oxide + 2 O2 -> H+ + Nicotinamide adenine dinucleotide phosphate + 2 Nitrate  (cytosol)
   Genes: WP_002539407.1

13. Phenethylamine oxidase, EC 1.4.3.6
   H2O + O2 + Phenethylamine -> Hydrogen peroxide + Ammonium + Phenylacetaldehyde  (periplasm)
   Genes: WP_083939892.1

14. Tyramine:oxygen oxidoreductase(deaminating)(flavin-containing) (periplasm), EC 1.4.99.4
   H2O + O2 + Tyramine -> 4-Hydroxyphenylacetaldehyde + Hydrogen peroxide + Ammonium  (periplasm)
   Genes: WP_083939892.1

15. Ureidoglycolate hydrolase, EC 3.5.3.19
   2 H+ + H2O + (-)-Ureidoglycolate -> CO2 + Glyoxylate + 2 Ammonium  (cytosol)
   Genes: WP_002541274.1 or WP_039849586.1

Genes: WP_083939892.1, WP_039850392.1, WP_002535935.1, WP_002536587.1, WP_002541923.1, WP_039849878.1, WP_002538653.1, WP_039850182.1, WP_002540183.1, WP_002540249.1, WP_002540250.1, WP_002540251.1, WP_002539407.1, WP_002538873.1, WP_002538875.1, WP_002538876.1, WP_039850038.1, WP_002541274.1, WP_039849586.1